adenosine ribonucleotides de novo biosynthesis

Organism: Synechococcus sp. PCC 11901
Source: CyanoCyc_PCC11901 (gene list; steps from MetaCyc) (computationally predicted pathway/genome database)

Steps:
1. L-aspartate + IMP + GTP => adenylosuccinate + phosphate + GDP + 2 H+ (EC 6.3.4.4; ADENYLOSUCCINATE-SYNTHASE-RXN)
2. adenylosuccinate => AMP + fumarate (EC 4.3.2.2; AMPSYN-RXN)
3. ATP + AMP <=> 2 ADP (EC 2.7.4.3; ADENYL-KIN-RXN)

Genes (3): FEK30_RS08515, FEK30_RS02940, FEK30_RS09125

Identifier: PWY-7219
Pathway class: Purine Riboucleotide De Novo Biosynthesis
Part of: superpathway of adenosine nucleotides de novo biosynthesis II; superpathway of purine nucleotide salvage; superpathway of adenosine nucleotides de novo biosynthesis I; superpathway of purine nucleotides de novo biosynthesis I
Linked pathways: IMP -> Inosine-5'-phosphate Biosynthesis; L-aspartate -> L-aspartate biosynthesis; ADP -> ATP biosynthesis -> adenosine deoxyribonucleotides de novo biosynthesis I
Expected taxonomic range: Eukaryota; Archaea; Bacteria
